Organism: Roseibium aggregatum. Proteins placed by automatic annotation (unreviewed entries).

Sub-pathway: L-histidine from 5-phospho-alpha-D-ribose 1-diphosphate
Step 1 of 9: ATP phosphoribosyltransferase (EC 2.4.2.17). Genes: hisG (LAL4801_03317, A0A0M6Y7S9)
  1-(5-phospho-beta-D-ribosyl)-ATP + diphosphate = 5-phospho-alpha-D-ribose 1-diphosphate + ATP [RHEA:18473]
Step 2 of 9: phosphoribosyl-ATP diphosphatase (EC 3.6.1.31). Genes: hisE (LAL4801_04955, A0A0M6Y8S7)
  1-(5-phospho-beta-D-ribosyl)-ATP + H2O = 1-(5-phospho-beta-D-ribosyl)-5'-AMP + diphosphate + H(+) [RHEA:22828]
Step 3 of 9: phosphoribosyl-AMP cyclohydrolase (EC 3.5.4.19); phosphoribosyl-ATP diphosphatase (EC 3.6.1.31). Genes: hisI (LAL4801_01201, A0A0M6XY60)
  1-(5-phospho-beta-D-ribosyl)-5'-AMP + H2O = 1-(5-phospho-beta-D-ribosyl)-5-[(5-phospho-beta-D-ribosylamino)methylideneamino]imidazole-4-carboxamide [RHEA:20049]
  1-(5-phospho-beta-D-ribosyl)-ATP + H2O = 1-(5-phospho-beta-D-ribosyl)-5'-AMP + diphosphate + H(+) [RHEA:22828]
Step 4 of 9: 1-(5-phosphoribosyl)-5-[(5-phosphoribosylamino)methylideneamino]imidazole-4-carboxamide isomerase (EC 5.3.1.16). Genes: hisA (LAL4801_04953, A0A0M6Y9U8)
  1-(5-phospho-beta-D-ribosyl)-5-[(5-phospho-beta-D-ribosylamino)methylideneamino]imidazole-4-carboxamide = 5-[(5-phospho-1-deoxy-D-ribulos-1-ylimino)methylamino]-1-(5-phospho-beta-D-ribosyl)imidazole-4-carboxamide [RHEA:15469]
Step 5 of 9: imidazole glycerol-phosphate synthase (EC 4.3.2.10). Genes: hisF (LAL4801_04954, A0A0M6Y8T1)
  5-[(5-phospho-1-deoxy-D-ribulos-1-ylimino)methylamino]-1-(5-phospho-beta-D-ribosyl)imidazole-4-carboxamide + L-glutamine = D-erythro-1-(imidazol-4-yl)glycerol 3-phosphate + 5-amino-1-(5-phospho-beta-D-ribosyl)imidazole-4-carboxamide + L-glutamate + H(+) [RHEA:24793]
Step 5 of 9: imidazole glycerol-phosphate synthase (EC 4.3.2.10); glutaminase (EC 3.5.1.2). Genes: hisH1 (LAL4801_04951, A0A0M6Y8T6)
  5-[(5-phospho-1-deoxy-D-ribulos-1-ylimino)methylamino]-1-(5-phospho-beta-D-ribosyl)imidazole-4-carboxamide + L-glutamine = D-erythro-1-(imidazol-4-yl)glycerol 3-phosphate + 5-amino-1-(5-phospho-beta-D-ribosyl)imidazole-4-carboxamide + L-glutamate + H(+) [RHEA:24793]
  L-glutamine + H2O = L-glutamate + NH4(+) [RHEA:15889]
Step 6 of 9: imidazoleglycerol-phosphate dehydratase (EC 4.2.1.19). Genes: hisB (LAL4801_04949, A0A0M6YCF6)
  D-erythro-1-(imidazol-4-yl)glycerol 3-phosphate = 3-(imidazol-4-yl)-2-oxopropyl phosphate + H2O [RHEA:11040]
Step 7 of 9: histidinol-phosphate transaminase (EC 2.6.1.9). Genes: hisC2_2 (LAL4801_04784, A0A0M6Y8A9), hisC (LAL4801_05009, A0A0M6YCL6)
  L-histidinol phosphate + 2-oxoglutarate = 3-(imidazol-4-yl)-2-oxopropyl phosphate + L-glutamate [RHEA:23744]
Step 8 of 9: histidinol-phosphatase (EC 3.1.3.15). Genes: hisN_2 (LAL4801_05535, A0A0M6YAG0)
  L-histidinol phosphate + H2O = L-histidinol + phosphate [RHEA:14465]
Step 8 of 9: histidinol-phosphatase (EC 3.1.3.15); inositol-phosphate phosphatase (EC 3.1.3.25). Genes: hisN_1 (LAL4801_02060, A0A0M6Y485)
  L-histidinol phosphate + H2O = L-histidinol + phosphate [RHEA:14465]
  a myo-inositol phosphate + H2O = myo-inositol + phosphate [RHEA:24056]
Step 9 of 9: histidinol dehydrogenase (EC 1.1.1.23). Genes: hisD (LAL4801_03858, A0A0M6Y818)
  L-histidinol + 2 NAD(+) + H2O = L-histidine + 2 NADH + 3 H(+) [RHEA:20641]

Pathway: L-histidine biosynthesis (amino-acid biosynthesis) in Roseibium aggregatum.
